Organism: Ketogulonicigenium robustum. Proteins placed by automatic annotation (unreviewed entries).

Sub-pathway: malonyl-CoA from acetyl-CoA
Step 1 of 1: biotin carboxylase (EC 6.3.4.14). Genes: accC (BVG79_01462, A0A1W6NZY2)
  N(6)-biotinyl-L-lysyl-[protein] + hydrogencarbonate + ATP = N(6)-carboxybiotinyl-L-lysyl-[protein] + ADP + phosphate + H(+) [RHEA:13501]
Step 1 of 1: acetyl-CoA carboxytransferase (EC 2.1.3.15). Genes: accD (BVG79_00306, A0A1W6NWS0), accA (BVG79_00398, A0A1W6NX07)
  N(6)-carboxybiotinyl-L-lysyl-[protein] + acetyl-CoA = N(6)-biotinyl-L-lysyl-[protein] + malonyl-CoA [RHEA:54728]

Pathway: malonyl-CoA biosynthesis (lipid metabolism) in Ketogulonicigenium robustum.
